Protoheme biosynthesis in Serinibacter arcticus

Class: Porphyrin-containing compound metabolism. Proteins placed by automatic annotation (unreviewed entries).

Member: coproporphyrin ferrochelatase (EC 4.99.1.9). Genes: cpfC (C8046_02115, A0A2U1ZRR8), cpfC (SERN_2233, A0A4Z1DZY8)
  Fe-coproporphyrin III + 2 H(+) = coproporphyrin III + Fe(2+) [RHEA:49572]
